One subsystem of EMBL GEMs Streptomyces aurantiacus NRRL ISP 5412, a genome-scale metabolic model of Streptomyces aurantiacus NRRL ISP 5412: 6 reactions and 12 genes.
The model file names no subsystems; reactions are grouped by the subsystem or pathway that their identifiers have in BiGG, VMH, KEGG or MetaCyc, so a group may be only a fragment of its pathway.

- H+ + Nicotinamide adenine dinucleotide phosphate - reduced + Succinic semialdehyde <=> Gamma-hydroxybutyrate + Nicotinamide adenine dinucleotide phosphate in the cytosol. Gamma-hydroxybutyrate dehydrogenase (NADPH) (EC 1.1.1.-, 1.1.1.), encoded by WP_055514719.1.
- Butanoyl-CoA <=> Isobutyryl-CoA in the cytosol. Isobutyryl-CoA mutase (EC 5.4.99.13), encoded by WP_055507119.1 and WP_055518815.1.
- Myo-Inositol + Nicotinamide adenine dinucleotide => H+ + Nicotinamide adenine dinucleotide - reduced + 2-Inosose in the cytosol. Inositol 2-dehydrogenase (EC 1.1.1.18), encoded by WP_055511679.1 or WP_055511879.1 or WP_055512063.1.
- Acetoacetate + Succinyl-CoA => Acetoacetyl-CoA + Succinate in the cytosol. 3-oxoacid CoA-transferase (Succinyl-CoA: acetoacetate) (EC 2.8.3.5), encoded by WP_055517856.1 and WP_055517858.1.
- Menaquinone 8 [cytosol] + Succinate [cytosol] + 2 H+ [periplasm] => Fumarate [cytosol] + 2 H+ [cytosol] + Menaquinol 8 [cytosol]. Fumarate reductase / succinate dehydrogenase (irreversible) (periplasmic, membrane potential dissipating), encoded by WP_055516930.1 and WP_055516932.1 and WP_055516965.1.
- ATP + Phosphate + Pyruvate => AMP + H+ + Phosphoenolpyruvate + Diphosphate in the cytosol. Pyruvate,phosphate dikinase. (EC 2.7.9.1), encoded by WP_055507664.1.

Subsystem: Central Metabolism